Glycerophospholipid metabolism in Vagococcus fluvialis bH819

Class: Membrane lipid metabolism. Proteins placed by automatic annotation (unreviewed entries).

Member: glycerol-3-phosphate dehydrogenase [NAD(P)(+)] (EC 1.1.1.94); glycerol-3-phosphate dehydrogenase (NAD(+)) (EC 1.1.1.8). Genes: gpsA (FM121_10305, A0A1X6WQ94)
  sn-glycerol 3-phosphate + NAD(+) = dihydroxyacetone phosphate + NADH + H(+) [RHEA:11092]
  sn-glycerol 3-phosphate + NADP(+) = dihydroxyacetone phosphate + NADPH + H(+) [RHEA:11096]
